Organism: Secale cereale
Source: MapMan bin assignment (PLAZA 5.0)

Component (1):
GWHGASIY020139

Component (1):
GWHGASIY003279

MapMan bin: Carbohydrate metabolism > starch metabolism > biosynthesis > ISA1-ISA2 isoamylase-type starch debranching complex
Identifier: 3.2.2.6
Parent bin: Carbohydrate metabolism > starch metabolism > biosynthesis
Child terms with annotated genes: Carbohydrate metabolism > starch metabolism > biosynthesis > ISA1-ISA2 isoamylase-type starch debranching complex > component ISA1 (1); Carbohydrate metabolism > starch metabolism > biosynthesis > ISA1-ISA2 isoamylase-type starch debranching complex > component ISA2 (1)
